L-valine degradation in Agrobacterium fabrum str. C58

Class: Amino-acid degradation. Proteins placed by automatic annotation (unreviewed entries).

Member: 3-hydroxyisobutyrate dehydrogenase (EC 1.1.1.31). Genes: mmsB (Atu4129, A9CG44)
  3-hydroxy-2-methylpropanoate + NAD(+) = 2-methyl-3-oxopropanoate + NADH + H(+) [RHEA:17681]
